698960.3 (emmamglass/bacterialvaginosis_interactions): Thiamine metabolism
Organism: Gardnerella greenwoodii 00703Dmash
7 reactions and 5 genes.
The model file names no subsystems; reactions are grouped by the subsystem or pathway that their identifiers have in BiGG, VMH, KEGG or MetaCyc, so a group may be only a fragment of its pathway.
The model names genes by KEGG entries, such as gva:HMPREF0424_1286. These are probably homologs, not this organism's own genes.

1. glycine oxidase (rxn07295_c), EC 1.4.3.19
   Glycine => Iminoglycine + 2 H+  (cytosol)
   Genes: gva:HMPREF0424_1286

2. Hydroxyethylthiazole Kinase (rxn31983_c), EC 2.7.1.50
   4-Methyl-5--2-hydroxyethyl-thiazole + ATP <=> 4-Methyl-5--2-phosphoethyl-thiazole + ADP + H+  (cytosol)
   Genes: gva:HMPREF0424_1158

3. Hydroxymethylpyrimidine Kinase (Phosphorylating) (rxn28046_c), EC 2.7.1.49
   Toxopyrimidine + ATP <=> ADP + H+ + 4-Amino-5-phosphomethyl-2-methylpyrimidine  (cytosol)
   Genes: gva:HMPREF0424_1159

4. Hydroxymethylpyrimidine Phosphokinase (rxn28109_c), EC 2.7.4.7
   4-Amino-5-phosphomethyl-2-methylpyrimidine + ATP <=> 4-Amino-2-methyl-5-diphosphomethylpyrimidine + ADP  (cytosol)
   Genes: gva:HMPREF0424_1159

5. Rxnqt-4191.D (rxn33098_c), EC 3.1.3.-, 3.1.3.100, 3.1.3.2
   Thiamine phosphate + H2O => Thiamin + Phosphate + H+  (cytosol)
   Genes: psuu:Psuf_007680

6. Thiamine Pyrophosphokinase (rxn32226_c), EC 2.7.6.2
   ATP + Thiamin <=> AMP + TPP + H+  (cytosol)
   Genes: gva:HMPREF0424_0473

7. Thiamin Diphosphate Phosphohydrolase (rxn31790_c), EC 3.6.1.15
   TPP + H2O <=> Phosphate + H+ + Thiamine phosphate  (cytosol)
   Genes: psuu:Psuf_007680